A KEGG organism pathway
Organism: Paenibacillus vortex (Prokaryotes > Bacteria > Bacilli > Paenibacillus)
The steps and any description are KEGG's general ones. This genome's genes are matched to them by orthology.

Genes
- PVOR_22779: flagellar hook-basal body complex subunit FliE [K02408]
- fliG (PVOR_22764): flagellar motor switch protein G [K02410]
- PVOR_22759: Flagellar assembly protein FliH/Type III secretion system HrpE [K02411]
- PVOR_22754: flagellar protein export ATPase FliI [K02412; EC 7.4.2.8]
- PVOR_22749: flagellar export protein FliJ [K02413]
- PVOR_22739: flagellar hook-length control protein [K02414]
- PVOR_22714: flagellar basal body-associated protein FliL [K02415]
- PVOR_22699: CheC, inhibitor of MCP methylation / FliN fusion protein [K02417]
- PVOR_22689: hypothetical protein [K02418]
- PVOR_22684: flagellar biosynthetic protein FliP [K02419]
- PVOR_22679: flagellar biosynthetic protein FliQ [K02420]
- PVOR_22674: flagellar biosynthetic protein FliR [K02421]
- flhA (PVOR_22664): flagellar biosynthesis protein FlhA [K02400]
- PVOR_22669: flagellar biosynthetic protein FlhB [K02401]
- PVOR_22789: flagellar basal-body rod protein FlgB [K02387]
- PVOR_22784: flagellar basal-body rod protein FlgC [K02388]
- PVOR_22734: flagellar hook capping protein [K02389]
- PVOR_22724: fagellar hook-basal body protein [K02390]
- PVOR_31939: fagellar hook-basal body protein [K02391]
- PVOR_31934: fagellar hook-basal body protein [K02392]
- PVOR_31814: flagellar hook-associated protein FlgK [K02396]
- PVOR_31809: flagellar hook-associated protein 3 [K02397]
- PVOR_31789: flagellin-like protein [K02406]
- PVOR_31779: flagellar hook-associated 2 domain protein [K02407]
- PVOR_31774: flagellar protein [K02422]
- PVOR_02591: MotA/TolQ/ExbB proton channel [K02556]
- PVOR_31594: MotA/TolQ/ExbB proton channel [K02556]
- PVOR_02586: OmpA/MotB domain protein [K02557]
- PVOR_31599: OmpA/MotB domain protein [K02557]
- PVOR_31824: anti-sigma-28 factor, FlgM [K02398]
- PVOR_10294: extracellular solute-binding protein family 3 [K02424]
- PVOR_11099: RNA polymerase, sigma 70 subunit, RpoD subfamily protein [K03086]
- PVOR_21544: RNA polymerase, sigma 70 subunit, RpoD subfamily protein [K03086]
- PVOR_26113: RNA polymerase, sigma 54 subunit, RpoN [K03092]
- PVOR_22614: RNA polymerase, sigma 28 subunit, FliA/WhiG [K02405]

The pathway described above: Flagellar assembly - Paenibacillus vortex
KEGG pathway pvo02040
Class: Cellular Processes > Cell motility
